# RNA processing > RNA surveillance > exosome complex > associated co-factor activities > poly(A) RNA polymerase (TRF4)

Organism: Prasinoderma coloniale
Source: MapMan bin assignment (PLAZA 5.0)

Genes assigned to this bin (1):
- PRCOL_00005020

Identifier: 16.4.1.2.5
Parent bin: RNA processing > RNA surveillance > exosome complex > associated co-factor activities
